UMP biosynthesis via salvage pathway in Acidiferrobacter thiooxydans

Class: Pyrimidine metabolism. Proteins placed by automatic annotation (unreviewed entries).

Sub-pathway: UMP from uracil
Step 1 of 1: uracil phosphoribosyltransferase (EC 2.4.2.9). Genes: upp (C4900_03300, A0A1C2G270)
  UMP + diphosphate = 5-phospho-alpha-D-ribose 1-diphosphate + uracil [RHEA:13017]
